One subsystem of EMBL GEMs Bacillus krulwichiae AM31D, a genome-scale metabolic model of Bacillus krulwichiae AM31D: 5 reactions and 5 genes.
The model file names no subsystems; reactions are grouped by the subsystem or pathway that their identifiers have in BiGG, VMH, KEGG or MetaCyc, so a group may be only a fragment of its pathway.

1. L-alanine dehydrogenase, EC 1.4.1.1
   L-Alanine + H2O + Nicotinamide adenine dinucleotide -> H+ + Nicotinamide adenine dinucleotide - reduced + Ammonium + Pyruvate  (cytosol)
   Genes: WP_066155185.1

2. Carboxyspermidine dehydrogenase, EC 1.5.1.43
   L-Aspartate 4-semialdehyde + H+ + Nicotinamide adenine dinucleotide phosphate - reduced + Putrescine -> H2O + Nicotinamide adenine dinucleotide phosphate + Carboxyspermidine  (cytosol)
   Genes: WP_066151952.1

3. Carboxynorspermidine decarboxylase, EC 4.1.1.96
   H+ + Carboxyspermidine -> CO2 + Spermidine  (cytosol)
   Genes: WP_066151955.1

4. Pyridoxal-5-phosphate synthase
   Glyceraldehyde 3-phosphate + L-Glutamine + Alpha-D-Ribose 5-phosphate -> L-Glutamate + H+ + 3 H2O + Phosphate + Pyridoxal 5'-phosphate  (cytosol)

5. Ornithine transacetylase, EC 2.3.1.35
   N2-Acetyl-L-ornithine + L-Glutamate <-> N-Acetyl-L-glutamate + Ornithine  (cytosol)
   Genes: WP_066152884.1 or WP_066156252.1

Genes: WP_066155185.1, WP_066151955.1, WP_066151952.1, WP_066152884.1, WP_066156252.1

Subsystem: Amino Acid Metabolism